Alternate Carbon Metabolism in Dechloromonas aromatica RCB
Subsystem of EMBL GEMs Dechloromonas aromatica RCB, a genome-scale metabolic model of Dechloromonas aromatica RCB. It holds 66 reactions and 68 genes.
The model file names no subsystems; reactions are grouped by the subsystem or pathway that their identifiers have in BiGG, VMH, KEGG or MetaCyc, so a group may be only a fragment of its pathway.

1. 2hh24dd hydratase
   H2O + 2-Hydroxyhepta-2-4-dienedioate => 2,4-Dihydroxyhept-2-enedioate  (cytosol)
   Genes: WP_011289506.1

2. 2,4-dihydroxyhept-2-ene-1,7-dioic acid aldolase, EC 4.1.2.52
   2,4-Dihydroxyhept-2-enedioate => Pyruvate + Succinic semialdehyde  (cytosol)
   Genes: WP_011289528.1

3. 3-hydroxycinnamate hydroxylase, EC 1.14.13.127
   3-hydroxycinnamic acid + H+ + Nicotinamide adenine dinucleotide - reduced + O2 => 2,3-dihydroxicinnamic acid + H2O + Nicotinamide adenine dinucleotide  (cytosol)
   Genes: WP_011286664.1

4. 2,3-dihydroxycinnamate 1,2-dioxygenase, EC 1.13.11.16
   2,3-dihydroxicinnamic acid + O2 => H+ + 2-hydroxy-6-ketononatrienedioate  (cytosol)
   Genes: WP_011287111.1

5. 2-hydroxy-6-ketononotrienedioate hydrolase, EC 3.7.1.14
   H2O + 2-hydroxy-6-ketononatrienedioate => Fumarate + H+ + 2-Oxopent-4-enoate  (cytosol)
   Genes: WP_011286676.1

6. 2-oxopent-4-enoate hydratase, EC 4.2.1.80
   H2O + 2-Oxopent-4-enoate => 4-Hydroxy-2-oxopentanoate  (cytosol)
   Genes: WP_011287112.1 or WP_011289506.1 or WP_011289510.1

7. 4-hydroxy-2-oxopentanoate aldolase, EC 4.1.3.39
   4-Hydroxy-2-oxopentanoate => Acetaldehyde + Pyruvate  (cytosol)
   Genes: WP_011288964.1

8. Aldehyde dehydrogenase (acetaldehyde, NAD), EC 1.2.1.5
   Acetaldehyde + H2O + Nicotinamide adenine dinucleotide => Acetate + 2 H+ + Nicotinamide adenine dinucleotide - reduced  (cytosol)
   Genes: WP_011286138.1 or WP_011286436.1 or WP_011286773.1 or WP_011287814.1

9. Aldehyde dehydrogenase (acetaldehyde, NADP), EC 1.2.1.5
   Acetaldehyde + H2O + Nicotinamide adenine dinucleotide phosphate => Acetate + 2 H+ + Nicotinamide adenine dinucleotide phosphate - reduced  (cytosol)
   Genes: WP_011286773.1

10. 3-(3-hydroxy-phenyl)propionate hydroxylase, EC 1.14.13.127
   3-(3-hydroxy-phenyl)propionate + H+ + Nicotinamide adenine dinucleotide - reduced + O2 => 3-(2,3-Dihydroxyphenyl)propanoate + H2O + Nicotinamide adenine dinucleotide  (cytosol)
   Genes: WP_011286664.1

11. 2,3-dihydroxypheylpropionate 1,2-dioxygenase, EC 1.13.11.16
   3-(2,3-Dihydroxyphenyl)propanoate + O2 => H+ + 2-Hydroxy-6-oxonona-2,4-diene-1,9-dioate  (cytosol)
   Genes: WP_011287111.1

12. 2-hydroxy-6-ketonona-2,4-dienedioic acid hydrolase, EC 3.7.1.14
   H2O + 2-Hydroxy-6-oxonona-2,4-diene-1,9-dioate => H+ + 2-Oxopent-4-enoate + Succinate  (cytosol)
   Genes: WP_011286676.1

13. 3-oxoacid CoA-transferase (Succinyl-CoA: 3-methylbutanoate)
   Succinyl-CoA + 3-Methylbutanoic acid <=> Succinate + Isovaleryl-CoA  (cytosol)
   Genes: WP_011286052.1

14. 4-methyl-2-oxopentaoate dehydrogenase (ferredoxin)
   4-Methyl-2-oxopentanoate + Coenzyme A + Ferredoxin (oxidized form 4:2) <=> CO2 + H+ + Isovaleryl-CoA + Ferredoxin (reduced form 4:2)  (cytosol)

15. Pyruvate synthase
   2-Oxobutanoate + Coenzyme A + Ferredoxin (oxidized form 4:2) <=> CO2 + H+ + Propanoyl-CoA + Ferredoxin (reduced form 4:2)  (cytosol)

16. 3-methyl-2-oxopentanoate dehydrogenase (ferredoxin)
   (S)-3-Methyl-2-oxopentanoate + Coenzyme A + Ferredoxin (oxidized form 4:2) <=> CO2 + H+ + 2-Methylbutanoyl-CoA + Ferredoxin (reduced form 4:2)  (cytosol)

17. Propanoyl-CoA: succinate CoA-transferase, EC 2.8.3.1
   Propanoyl-CoA + Succinate => Propionate (n-C3:0) + Succinyl-CoA  (cytosol)
   Genes: WP_011288535.1

18. Acetate-CoA ligase (ADP-forming), EC 6.2.1.13
   ATP + Coenzyme A + Propionate (n-C3:0) => ADP + Phosphate + Propanoyl-CoA  (cytosol)
   Genes: WP_011285946.1 or WP_011286969.1 or WP_011287385.1

19. Phosphate acetyltransferase, EC 2.3.1.8
   Phosphate + Propanoyl-CoA => Coenzyme A + Propanoyl phosphate  (cytosol)

20. Propionate kinase, EC 2.7.2.15
   ADP + Propanoyl phosphate <=> ATP + Propionate (n-C3:0)  (cytosol)
   Genes: WP_011287844.1 or WP_011288649.1

21. Methylmalonyl-CoA mutase
   Succinyl-CoA => (S)-Methylmalonyl-CoA  (cytosol)
   Genes: WP_011289727.1

22. Methylmalonyl-CoA decarboxylase, EC 4.1.1.9
   H+ + (S)-Methylmalonyl-CoA => CO2 + Propanoyl-CoA  (cytosol)

23. Methylmalonyl-CoA epimerase, EC 5.1.99.1
   (R)-Methylmalonyl-CoA <=> (S)-Methylmalonyl-CoA  (cytosol)
   Genes: WP_011286026.1

24. Methylmalonyl-CoA mutase, EC 5.4.99.2
   Succinyl-CoA => (R)-Methylmalonyl-CoA  (cytosol)
   Genes: WP_011289727.1

25. Arabinose-5-phosphate isomerase, EC 5.3.1.13
   D-Ribulose 5-phosphate <=> D-Arabinose 5-phosphate  (cytosol)
   Genes: WP_011287391.1 or WP_011289143.1

26. N-acetylmuramate 6-phosphate hydrolase, EC 4.2.1.126
   N-acetylmuramate 6-phosphate + H2O => N-Acetyl-D-glucosamine 6-phosphate + D-Lactate  (cytosol)

27. N-acetylmannosamine 6-phosphate epimerase, EC 5.1.3.9
   N-Acetyl-D-mannosamine 6-phosphate <=> N-Acetyl-D-glucosamine 6-phosphate  (cytosol)

28. Aldehyde dehydrogenase (propanal, NADP)
   H2O + Nicotinamide adenine dinucleotide phosphate + Propanal => 2 H+ + Nicotinamide adenine dinucleotide phosphate - reduced + Propionate (n-C3:0)  (cytosol)
   Genes: WP_011286773.1

29. N-acetyl-D-mannosamine kinase, EC 2.7.1.60
   N-Acetyl-D-mannosamine + ATP => N-Acetyl-D-mannosamine 6-phosphate + ADP + H+  (cytosol)
   Genes: WP_011289866.1

30. L-fucose isomerase, EC 5.3.1.3
   D Arabinose <=> D-Ribulose  (cytosol)
   Genes: WP_011288082.1

31. 3,5-cyclic-nucleotide phosphodiesterase
   H2O + Cyclic diguanosine monophosphate => H+ + 5-Phosphoguanylyl(3->5)guanosine  (cytosol)
   Genes: WP_011285956.1 or WP_011286735.1 or WP_011286817.1 or WP_011287480.1 or WP_011287736.1 or WP_011287795.1 or WP_011288012.1 or WP_011288480.1 or WP_011288527.1 or WP_011289026.1 or WP_011289278.1 or WP_011289313.1

32. Glycerol kinase, EC 2.7.1.30
   ATP + Glycerol => ADP + Glycerol 3-phosphate + H+  (cytosol)
   Genes: WP_011287670.1

33. Glycerol-3-phosphate dehydrogenase (NADP), EC 1.1.1.94
   Glycerol 3-phosphate + Nicotinamide adenine dinucleotide phosphate <=> Dihydroxyacetone phosphate + H+ + Nicotinamide adenine dinucleotide phosphate - reduced  (cytosol)
   Genes: WP_011286381.1

34. Alkaline phosphatase, EC 3.1.3.2
   Dihydroxyacetone phosphate + H2O => Dihydroxyacetone + Phosphate  (cytosol)
   Genes: WP_011288955.1

35. Hexokinase (D-fructose:ATP), EC 2.7.1.4
   ATP + D-Fructose => ADP + D-Fructose 6-phosphate + H+  (cytosol)
   Genes: WP_011285806.1

36. Hydroxypyruvate isomerase, EC 5.3.1.22
   Hydroxypyruvate <=> 2-Hydroxy-3-oxopropanoate  (cytosol)
   Genes: WP_011289042.1

37. Tartronate semialdehyde reductase, EC 1.1.1.60
   2-Hydroxy-3-oxopropanoate + H+ + Nicotinamide adenine dinucleotide - reduced <=> (R)-Glycerate + Nicotinamide adenine dinucleotide  (cytosol)
   Genes: WP_011289064.1 or WP_011289065.1

38. Hydroxypyruvate reductase (NADH), EC 1.1.1.81
   H+ + Hydroxypyruvate + Nicotinamide adenine dinucleotide - reduced => (R)-Glycerate + Nicotinamide adenine dinucleotide  (cytosol)
   Genes: WP_011286437.1

39. Lactaldehyde dehydrogenase, EC 1.2.1.22
   H2O + L-Lactaldehyde + Nicotinamide adenine dinucleotide => 2 H+ + L-Lactate + Nicotinamide adenine dinucleotide - reduced  (cytosol)
   Genes: WP_011286773.1

40. Lacaldehyde reductase (S-propane-1,2-diol forming), EC 1.1.1.77
   H+ + L-Lactaldehyde + Nicotinamide adenine dinucleotide - reduced <=> (S)-Propane-1,2-diol + Nicotinamide adenine dinucleotide  (cytosol)

41. Malate decarboxylating oxidoreductase (decarboxylating), EC 1.1.1.83
   D-Malate + Nicotinamide adenine dinucleotide => CO2 + Nicotinamide adenine dinucleotide - reduced + Pyruvate  (cytosol)

42. 2-methylcitrate dehydratase, EC 4.2.1.79
   2-Methylcitrate => Cis-2-Methylaconitate + H2O  (cytosol)

43. 2-methylisocitrate dehydratase, EC 4.2.1.99
   Cis-2-Methylaconitate + H2O <=> Methylisocitrate  (cytosol)
   Genes: WP_011288610.1

44. 2-Oxobutanoate formate lyase, EC 2.3.1.54
   2-Oxobutanoate + Coenzyme A => Formate + Propanoyl-CoA  (cytosol)
   Genes: WP_011287841.1 or (WP_011287841.1 and WP_011287842.1)

45. Formyl-CoA Transferase, EC 2.8.3.16
   Formyl-CoA + Oxalate <=> Formate + Oxalyl-CoA  (cytosol)
   Genes: WP_011288841.1

46. Oxalyl-CoA decarboxylase, EC 4.1.1.8
   H+ + Oxalyl-CoA => CO2 + Formyl-CoA  (cytosol)

47. Phenylacetate-CoA ligase, EC 6.2.1.30
   ATP + Coenzyme A + Phenylacetic acid => AMP + Phenylacetyl-CoA + Diphosphate  (cytosol)
   Genes: WP_011289091.1 or WP_085961237.1

48. Ring 1,2-phenylacetyl-CoA epoxidase (NADPH)
   H+ + Nicotinamide adenine dinucleotide phosphate - reduced + O2 + Phenylacetyl-CoA => H2O + Nicotinamide adenine dinucleotide phosphate + Ring 1,2-epoxyphenylacetyl-CoA  (cytosol)

49. Ring 1,2-epoxyphenylacetyl-CoA isomerase (oxepin-CoA forming)
   Ring 1,2-epoxyphenylacetyl-CoA <=> 2-oxepin-2(3H)-ylideneacetyl-CoA  (cytosol)
   Genes: WP_011286139.1

50. Oxepin-CoA hydrolase/ 3-oxo-5,6-dehydrosuberyl-CoA semialdehyde dehydrogenase (NADP+)
   2-oxepin-2(3H)-ylideneacetyl-CoA + 2 H2O + Nicotinamide adenine dinucleotide phosphate => 3-oxo-5,6-dehydrosuberyl-CoA + 2 H+ + Nicotinamide adenine dinucleotide phosphate - reduced  (cytosol)
   Genes: WP_011286956.1

51. 3-oxo-5,6-dehydrosuberyl-CoA thiolase, EC 2.3.1.223
   3-oxo-5,6-dehydrosuberyl-CoA + Coenzyme A => 2,3-dehydroadipyl-CoA + Acetyl-CoA  (cytosol)
   Genes: WP_011286139.1 and WP_011288750.1

52. 2,3-dehydroadipyl-CoA hydratase, EC 4.2.1.17
   2,3-dehydroadipyl-CoA + H2O <=> (3S)-3-Hydroxyadipyl-CoA  (cytosol)
   Genes: WP_011286324.1 or WP_011287305.1

53. 3-hydroxyadipyl-CoA dehydrogenase (NAD+), EC 1.1.1.35
   (3S)-3-Hydroxyadipyl-CoA + Nicotinamide adenine dinucleotide <=> H+ + Nicotinamide adenine dinucleotide - reduced + 3-Oxoadipyl-CoA  (cytosol)

54. Phosphoglycolate phosphatase, EC 3.1.3.18
   2-Phosphoglycolate + H2O => Glycolate + Phosphate  (cytosol)
   Genes: WP_011289207.1 or WP_011289354.1

55. Glycolate oxidase
   Glycolate + Ubiquinone-8 => Glyoxylate + Ubiquinol-8  (cytosol)
   Genes: (WP_011289040.1 and WP_011289041.1) or (WP_011289039.1 and WP_011289040.1 and WP_011289041.1)

56. Glycolate oxidase
   Glycolate + Menaquinone 8 => Glyoxylate + Menaquinol 8  (cytosol)
   Genes: (WP_011289040.1 and WP_011289041.1) or (WP_011289039.1 and WP_011289040.1 and WP_011289041.1)

57. Glycolate oxidase
   2-Demethylmenaquinone 8 + Glycolate => 2-Demethylmenaquinol 8 + Glyoxylate  (cytosol)
   Genes: (WP_011289040.1 and WP_011289041.1) or (WP_011289039.1 and WP_011289040.1 and WP_011289041.1)

58. Phosphoglucomutase, EC 5.4.2.5
   D-Glucose 1-phosphate <=> D-Glucose 6-phosphate  (cytosol)
   Genes: WP_011287202.1

59. Phosphomannomutase, EC 5.4.2.8
   D-Mannose 1-phosphate <=> D-Mannose 6-phosphate  (cytosol)
   Genes: WP_011289025.1

60. Mannose 6-phosphate phosphatase
   H2O + D-Mannose 6-phosphate => D-Mannose + Phosphate  (cytosol)
   Genes: WP_011289881.1

61. Hexokinase (D-mannose:ATP), EC 2.7.1.7
   ATP + D-Mannose => ADP + H+ + D-Mannose 6-phosphate  (cytosol)

62. Phenylpropanoate Dioxygenase, EC 1.14.12.19
   H+ + Nicotinamide adenine dinucleotide - reduced + O2 + Phenylpropanoate => Cis-3-(3-carboxyethyl)-3,5-cyclohexadiene-1,2-diol + Nicotinamide adenine dinucleotide  (cytosol)

63. 2,3-dihydroxyphenylpropionate dehydrogenase, EC 1.3.1.87
   Cis-3-(3-carboxyethyl)-3,5-cyclohexadiene-1,2-diol + Nicotinamide adenine dinucleotide => 3-(2,3-Dihydroxyphenyl)propanoate + H+ + Nicotinamide adenine dinucleotide - reduced  (cytosol)
   Genes: WP_011288970.1

64. Trehalose-phosphatase, EC 3.1.3.12
   H2O + Alpha,alpha'-Trehalose 6-phosphate => Phosphate + Trehalose  (cytosol)
   Genes: WP_011287844.1

65. Alpha,alpha-trehalase, EC 3.2.1.28
   H2O + Trehalose => 2 D-Glucose  (cytosol)

66. UDPglucose 4-epimerase, EC 5.1.3.2
   UDPglucose <=> UDPgalactose  (cytosol)
   Genes: WP_011287001.1 or WP_011287019.1 or WP_011287028.1

Genes: WP_011289506.1, WP_011286664.1, WP_011287391.1, WP_011289143.1, WP_011285946.1, WP_011286969.1, WP_011287385.1, WP_011286138.1, WP_011286436.1, WP_011286773.1, WP_011287814.1, WP_011288955.1, WP_011289866.1, WP_011288082.1, WP_011285956.1, WP_011286735.1, WP_011286817.1, WP_011287480.1, WP_011287736.1, WP_011287795.1, WP_011288012.1, WP_011288480.1, WP_011288527.1, WP_011289026.1, WP_011289278.1, WP_011289313.1, WP_011286324.1, WP_011287305.1, WP_011287111.1, WP_011289528.1, WP_011288970.1, WP_011288841.1, WP_011286381.1, WP_011289040.1, WP_011289041.1, WP_011289039.1, WP_011287670.1, WP_011285806.1, WP_011286676.1, WP_011288964.1, WP_011289042.1, WP_011286437.1, WP_011288610.1, WP_011286026.1, WP_011289727.1, WP_011289881.1, WP_011287841.1, WP_011287842.1, WP_011286052.1, WP_011287112.1, WP_011289510.1, WP_011286956.1, WP_011286139.1, WP_011288750.1, WP_011289091.1, WP_085961237.1, WP_011289207.1, WP_011289354.1, WP_011287202.1, WP_011289025.1, WP_011287844.1, WP_011288649.1, WP_011288535.1, WP_011289064.1, WP_011289065.1, WP_011287001.1, WP_011287019.1, WP_011287028.1